Pathway: Selenocompound metabolism - Clostridium acetobutylicum EA 2018
KEGG pathway cay00450
Organism: Clostridium acetobutylicum EA 2018 (Prokaryotes > Bacteria > Clostridia > Clostridium)
The steps and any description are KEGG's general ones. This genome's genes are matched to them by orthology.
Class: Metabolism > Metabolism of other amino acids

Reactions:
  L-Selenocysteine => L-Alanine + Hydrogen selenide. L-Selenocysteine + Reduced acceptor <=> Hydrogen selenide + L-Alanine + Acceptor (R03599, EC 4.4.1.16). Catalysed by cysteine desulfurase / selenocysteine lyase: CEA_G3293.
  Selenate => Adenylyl selenate. ATP + Selenate <=> Diphosphate + Adenylyl selenate (R04929, EC 2.7.7.4). Catalysed by sulfate adenylyltransferase subunit 1: cysN (CEA_G0111); sulfate adenylyltransferase subunit 2: cysD (CEA_G0110).
  L-Selenocysteine => L-Selenocystathionine. O-Phosphorylhomoserine + L-Selenocysteine <=> L-Selenocystathionine + Orthophosphate (R04944, EC 2.5.1.48). Catalysed by cystathionine gamma-synthase: CEA_G0400.
  L-Selenocystathionine => Selenohomocysteine. L-Selenocystathionine + H2O <=> Selenohomocysteine + Ammonia + Pyruvate (R04941, EC 4.4.1.13). Catalysed by cysteine-S-conjugate beta-lyase: CEA_G0401, metB (CEA_G0942); cysteine-S-conjugate beta-lyase: patB (CEA_G2977).
  Selenohomocysteine => L-Selenomethionine. Selenohomocysteine + 5-Methyltetrahydropteroyltri-L-glutamate <=> L-Selenomethionine + Tetrahydropteroyltri-L-glutamate (R09365, EC 2.1.1.13). Catalysed by 5-methyltetrahydrofolate--homocysteine methyltransferase: CEA_G0591; methionine synthase / methylenetetrahydrofolate reductase (NADH): CEA_G0300.
  L-Selenomethionine => Selenomethionyl-tRNA(Met). ATP + L-Selenomethionine + tRNA(Met) <=> AMP + Diphosphate + Selenomethionyl-tRNA(Met) (R04773, EC 6.1.1.10). Catalysed by methionyl-tRNA synthetase: metG (CEA_G2997).
  L-Selenocysteine => L-Selenocystathionine. O-Succinyl-L-homoserine + L-Selenocysteine <=> L-Selenocystathionine + Succinate (R04946, EC 2.5.1.48). Catalysed by cystathionine gamma-synthase: CEA_G0400.
  Selenite => Hydrogen selenide. Hydrogen selenide + 3 NADP+ + 3 H2O <=> Selenite + 3 NADPH + 5 H+ (R03596, EC 1.8.1.9). Catalysed by thioredoxin reductase (NADPH): CEA_G0881, trxB (CEA_G1563), CEA_G3088.
  Methylselenic acid => Methaneselenol. 2 NADPH + 2 H+ + Methylselenic acid <=> 2 NADP+ + 2 H2O + Methaneselenol (R09372, EC 1.8.1.9). Catalysed by thioredoxin reductase (NADPH): CEA_G0881, trxB, CEA_G3088.
